Cysteine and methionine metabolism in Kluyveromyces lactis
Subsystem of ecModel_batch (Yeast-Species-GEMs, ec_Kluyveromyces_lactis_GEM), a genome-scale metabolic model of Kluyveromyces lactis. It holds 69 reactions and 37 genes.

- (2S)-2-isopropyl-3-oxosuccinate + H+ → 4-methyl-2-oxopentanoate + carbon dioxide in the cytoplasm. 2-oxo-4-methyl-3-carboxypentanoate decarboxylation (EC 2.6.1.42), encoded by BAT2.
- 4-methyl-2-oxopentanoate + L-glutamate → 2-oxoglutarate + L-leucine in the cytoplasm. leucine transaminase (reversible) (EC 2.6.1.42), encoded by BAT2.
- 2-oxoglutarate + L-isoleucine → (S)-3-methyl-2-oxopentanoate + L-glutamate in the cytoplasm. isoleucine transaminase (EC 2.6.1.42), encoded by BAT2.
- (S)-3-methyl-2-oxopentanoate + L-glutamate → 2-oxoglutarate + L-isoleucine in the cytoplasm. isoleucine transaminase (reversible) (EC 2.6.1.42), encoded by BAT2.
- 2-oxoglutarate + erythro-4-hydroxy-L-glutamic acid → 4-hydroxy-2-oxoglutarate + L-glutamate in the cytoplasm. L-erythro-4-hydroxyglutamate:2-oxoglutarate aminotransferase (EC 2.6.1.1), encoded by AAT2.
- 2-oxoadipic acid + L-glutamate → 2-oxoglutarate + L-2-aminoadipate in the cytoplasm. 2-aminoadipate transaminase (EC 2.6.1.39, 2.6.1.57, 2.6.1.7), encoded by KLLA0_E00969g or ARO8 or BNA3.
- 2-oxoglutarate + L-leucine → 4-methyl-2-oxopentanoate + L-glutamate in the cytoplasm. leucine transaminase (EC 2.6.1.42), encoded by BAT2.
- ATP + L-cysteine + L-glutamate → ADP + H+ + L-gamma-glutamyl-L-cysteine + phosphate in the cytoplasm. gamma-glutamylcysteine synthetase (EC 6.3.2.2), encoded by GSH1.
- ATP + L-gamma-glutamyl-L-cysteine + L-glycine + 2.1368e-05 prot_Q6CKW7 → ADP + glutathione + H+ + phosphate in the cytoplasm. glutathione synthetase (No1), encoded by GSH2.
- 3-(4-hydroxyphenyl)pyruvate + L-glutamate → 2-oxoglutarate + L-tyrosine in the cytoplasm. tyrosine transaminase (EC 2.6.1.39, 2.6.1.57), encoded by ARO8.
- 2-oxoglutarate + L-phenylalanine → keto-phenylpyruvate + L-glutamate in the cytoplasm. phenylalanine transaminase (EC 2.6.1.39, 2.6.1.57), encoded by ARO8.
- keto-phenylpyruvate + L-glutamate → 2-oxoglutarate + L-phenylalanine in the cytoplasm. phenylalanine transaminase (reversible) (EC 2.6.1.39, 2.6.1.57), encoded by ARO8.
- 2-oxoglutarate + L-tryptophan → indole-3-pyruvate + L-glutamate in the cytoplasm. tryptophan transaminase (EC 2.6.1.39, 2.6.1.57), encoded by ARO8.
- 3-methyl-2-oxobutanoate + L-glutamate → 2-oxoglutarate + L-valine in the cytoplasm. valine transaminase (reversible) (EC 2.6.1.42), encoded by BAT2.
- 2-oxoglutarate + L-valine → 3-methyl-2-oxobutanoate + L-glutamate in the cytoplasm. valine transaminase (EC 2.6.1.42), encoded by BAT2.
- L-glutamate + oxaloacetate → pmet_r_0216_REV in the cytoplasm. aspartate transaminase (reversible) (arm), encoded by AAT2 or AAT1.
- 4.8393e-07 prot_Q6CJL3 + pmet_r_0216_REV → 2-oxoglutarate + L-aspartate in the cytoplasm. aspartate transaminase (reversible) (No1), encoded by AAT2.
- 2-oxoglutarate + L-2-aminoadipate → 2-oxoadipic acid + L-glutamate in the cytoplasm. 2-aminoadipate transaminase (reversible) (EC 2.6.1.39, 2.6.1.57, 2.6.1.7), encoded by KLLA0_E00969g or ARO8 or BNA3.
- 2-oxoglutarate + L-tyrosine → 3-(4-hydroxyphenyl)pyruvate + L-glutamate in the cytoplasm. tyrosine transaminase (reversible) (EC 2.6.1.39, 2.6.1.57), encoded by ARO8.
- 2-oxoglutarate + L-aspartate → pmet_r_0216 in the cytoplasm. aspartate transaminase (arm), encoded by AAT2 or AAT1.
- pmet_r_0216 + 8.6266e-07 prot_Q6CJL3 → L-glutamate + oxaloacetate in the cytoplasm. aspartate transaminase (No1), encoded by AAT2.
- H+ + NADH + oxaloacetate → (S)-malate + NAD in the cytoplasm. malate dehydrogenase, cytoplasmic (reversible) (EC 1.1.1.37), encoded by MDH2.
- (S)-malate + NAD → H+ + NADH + oxaloacetate in the cytoplasm. malate dehydrogenase, cytoplasmic (EC 1.1.1.37), encoded by MDH2.
- pmet_r_0216 + 8.6266e-07 prot_Q6CK45 → L-glutamate + oxaloacetate in the cytoplasm. aspartate transaminase (No2), encoded by AAT1.
- ATP + L-aspartate + 1.2237e-06 prot_Q6CID1 → 4-phospho-L-aspartate + ADP in the cytoplasm. aspartate kinase (No1), encoded by HOM3.
- 4-phospho-L-aspartate + H+ + NADPH → L-aspartate 4-semialdehyde + NADP(+) + phosphate in the cytoplasm. aspartate-semialdehyde dehydrogenase (EC 1.2.1.11), encoded by HOM2.
- H+ + L-aspartate 4-semialdehyde + NADH + 1.2302e-05 prot_Q6CWI3 → L-homoserine + NAD in the cytoplasm. homoserine dehydrogenase (NADH) (No1), encoded by HOM6.
- acetyl-CoA + L-homoserine → coenzyme A + O-acetyl-L-homoserine in the cytoplasm. homoserine O-trans-acetylase (EC 2.3.1.31), encoded by MET2.
- L-cysteine + O-acetyl-L-homoserine → acetate + H+ + L-cystathionine in the cytoplasm. cystathionine gamma-synthase (EC 2.5.1.48), encoded by STR2.
- H2O + L-cystathionine → ammonium + L-homocysteine + pyruvate in the cytoplasm. cystathionine b-lyase (EC 4.4.1.8), encoded by STR3.
- 5-methyltetrahydropteroyltri-L-glutamic acid + L-homocysteine → L-methionine + tetrahydropteroyltri-L-glutamic acid in the cytoplasm. 5-methyltetrahydropteroyltriglutamate-homocysteine S-methyltransferase (EC 2.1.1.14), encoded by MET6.
- ATP + H2O + L-methionine + 7.21501e-10 prot_Q6CUW4 → diphosphate + phosphate + S-adenosyl-L-methionine in the cytoplasm. methionine adenosyltransferase (No1), encoded by KLLA0_C01782g.
- L-homocysteine + S-adenosyl-L-methionine → H+ + L-methionine + S-adenosyl-L-homocysteine in the cytoplasm. homocysteine S-methyltransferase (EC 2.1.1.10), encoded by MHT1 or SAM4.
- H2O + S-adenosyl-L-homocysteine + 0.00035162 prot_Q6CYD7 → adenosine + L-homocysteine in the cytoplasm. adenosylhomocysteinase (No1), encoded by SAH1.
- 5-methyltetrahydrofolate + L-homocysteine → H+ + L-methionine + THF in the cytoplasm. methionine synthase (EC 2.1.1.14), encoded by MET6.
- L-homocysteine + L-serine + 1.292e-05 prot_Q6CKN5 → H2O + L-cystathionine in the cytoplasm. cystathionine beta-synthase (No1), encoded by CYS4.
- H2O + L-cystathionine → 2-oxobutanoate + ammonium + L-cysteine in the cytoplasm. cystathionine g-lyase (EC 4.4.1.1), encoded by CYS3.
- L-cysteine + O-succinyl-L-homoserine → H+ + L-cystathionine + succinate in the cytoplasm. O-succinylhomoserine lyase (L-cysteine) (EC 4.4.1.1), encoded by YLL058W or YML082W or CYS3.
- H+ + L-cystathionine + succinate → L-cysteine + O-succinyl-L-homoserine in the cytoplasm. O-succinylhomoserine lyase (L-cysteine) (reversible) (EC 4.4.1.1), encoded by YLL058W or YML082W or CYS3.
- H+ + S-adenosyl-L-methionine + 0.0001634 prot_Q6CT94 → carbon dioxide + S-adenosylmethioninamine in the cytoplasm. adenosylmethionine decarboxylase (No1), encoded by SPE2.
- putrescine + S-adenosylmethioninamine → 5'-S-methyl-5'-thioadenosine + H+ + spermidine in the cytoplasm. spermidine synthase (EC 2.5.1.16), encoded by SPE3.
- 5'-S-methyl-5'-thioadenosine + phosphate + 0.0010684 prot_Q6CJV5 → adenine + S-methyl-5-thio-alpha-D-ribose 1-phosphate in the cytoplasm. 5'-methylthioadenosine phosphorylase (No1), encoded by MEU1.
- S-adenosylmethioninamine + spermidine → 5'-S-methyl-5'-thioadenosine + H+ + spermine in the cytoplasm. spermine synthase (EC 2.5.1.22), encoded by SPE4.
- methanethiol + O-acetyl-L-homoserine + 1.2801e-07 prot_Q92441 → acetate + H+ + L-methionine in the cytoplasm. O-acetylhomoserine (thiol)-lyase (No1), encoded by MET17.
- hydrogen sulfide + O-acetyl-L-homoserine + 2.3148e-05 prot_Q92441 → acetate + H+ + L-homocysteine in the cytoplasm. O-acetylhomoserine (thiol)-lyase (No1), encoded by MET17.
- H+ + L-aspartate 4-semialdehyde + NADPH + 1.2302e-05 prot_Q6CWI3 → L-homoserine + NADP(+) in the cytoplasm. homoserine dehydrogenase (NADP) (No1), encoded by HOM6.
- 4.8393e-07 prot_Q6CK45 + pmet_r_0216_REV → 2-oxoglutarate + L-aspartate in the cytoplasm. aspartate transaminase (reversible) (No2), encoded by AAT1.
- L-serine → ammonium + pyruvate in the cytoplasm. L-serine deaminase (EC 4.3.1.17, 4.3.1.19), encoded by CHA1.
- L-threonine → 2-oxobutanoate + ammonium in the cytoplasm. L-threonine deaminase (EC 4.3.1.17, 4.3.1.19), encoded by CHA1.
- 5-(methylsulfanyl)-2,3-dioxopentyl phosphate + 3 H2O + 2.354e-05 prot_Q6CM87 + 2.354e-05 prot_Q6CQT5 → 4-methylthio-2-oxobutanoate + formate + 6 H+ + phosphate in the cytoplasm. 2,3-diketo-5-methylthio-1-phosphopentane degradation reaction (No1), encoded by UTR4 and ADI1.
- (2S)-2-isopropyl-3-oxosuccinate [mitochondrion] + H+ [mitochondrion] + 2.2474e-07 prot_Q6CX88 [cytoplasm] → 4-methyl-2-oxopentanoate [mitochondrion] + carbon dioxide [mitochondrion]. 2-oxo-4-methyl-3-carboxypentanoate decarboxylation (No1), encoded by BAT1.
- 4-methyl-2-oxopentanoate [mitochondrion] + L-glutamate [mitochondrion] + 2.584e-07 prot_Q6CX88 [cytoplasm] → 2-oxoglutarate [mitochondrion] + L-leucine [mitochondrion]. leucine transaminase (reversible) (No1), encoded by BAT1.
- 2-oxoglutarate [mitochondrion] + L-isoleucine [mitochondrion] + 2.584e-07 prot_Q6CX88 [cytoplasm] → (S)-3-methyl-2-oxopentanoate [mitochondrion] + L-glutamate [mitochondrion]. isoleucine transaminase (No1), encoded by BAT1.
- (S)-3-methyl-2-oxopentanoate [mitochondrion] + L-glutamate [mitochondrion] + 2.584e-07 prot_Q6CX88 [cytoplasm] → 2-oxoglutarate [mitochondrion] + L-isoleucine [mitochondrion]. isoleucine transaminase (reversible) (No1), encoded by BAT1.
- 2-oxoglutarate [mitochondrion] + erythro-4-hydroxy-L-glutamic acid [mitochondrion] + 8.6266e-07 prot_Q6CK45 [cytoplasm] → 4-hydroxy-2-oxoglutarate [mitochondrion] + L-glutamate [mitochondrion]. L-erythro-4-hydroxyglutamate:2-oxoglutarate aminotransferase (No1), encoded by AAT1.
- L-glutamate [mitochondrion] + oxaloacetate [mitochondrion] + 4.8393e-07 prot_Q6CK45 [cytoplasm] → 2-oxoglutarate [mitochondrion] + L-aspartate [mitochondrion]. aspartate transaminase (No1), encoded by AAT1.
- 2-oxoglutarate [mitochondrion] + L-leucine [mitochondrion] + 3.0933e-07 prot_Q6CX88 [cytoplasm] → 4-methyl-2-oxopentanoate [mitochondrion] + L-glutamate [mitochondrion]. leucine transaminase (No1), encoded by BAT1.
- 3-methyl-2-oxobutanoate [mitochondrion] + L-glutamate [mitochondrion] + 2.584e-07 prot_Q6CX88 [cytoplasm] → 2-oxoglutarate [mitochondrion] + L-valine [mitochondrion]. valine transaminase, mitochondiral (reversible) (No1), encoded by BAT1.
- 2-oxoglutarate [mitochondrion] + L-valine [mitochondrion] + 2.2474e-07 prot_Q6CX88 [cytoplasm] → 3-methyl-2-oxobutanoate [mitochondrion] + L-glutamate [mitochondrion]. valine transaminase, mitochondiral (No1), encoded by BAT1.
- hydrogen sulfide + O-acetyl-L-serine + 1.1973e-06 prot_Q92441 → acetate + H+ + L-cysteine in the cytoplasm. cysteine synthase (No1), encoded by MET17.
- nicotinamide ribose + phosphate + 4.9603e-06 prot_Q6CJV5 + 4.9603e-06 prot_Q6CSZ6 + 4.9603e-06 prot_Q6CU92 → alpha-D-ribose 1-phosphate(2-) + H+ + nicotinamide in the cytoplasm. purine-nucleoside phosphorylase (No1), encoded by URH1 and MEU1 and PNP1.
- 2-oxoglutarate + L-aspartate → L-glutamate + oxaloacetate in the peroxisome. aspartate transaminase (EC 2.6.1.1), encoded by AAT2.
- 3-(4-hydroxyphenyl)pyruvate + L-glutamate → 2-oxoglutarate + L-tyrosine in the peroxisome. tyrosine transaminase (EC 2.6.1.1), encoded by AAT2.
- 2-oxoglutarate + erythro-4-hydroxy-L-glutamic acid → 4-hydroxy-2-oxoglutarate + L-glutamate in the peroxisome. L-erythro-4-hydroxyglutamate:2-oxoglutarate aminotransferase (EC 2.6.1.1), encoded by AAT2.
- L-glutamate + oxaloacetate → 2-oxoglutarate + L-aspartate in the peroxisome. aspartate transaminase (reversible) (EC 2.6.1.1), encoded by AAT2.
- H+ [peroxisome] + NADH [peroxisome] + oxaloacetate [peroxisome] + 3.2413e-08 prot_Q6CJP3 [cytoplasm] → (S)-malate [peroxisome] + NAD [peroxisome]. malate dehydrogenase, peroxisomal (reversible) (No1), encoded by MDH3.
- (S)-malate [peroxisome] + NAD [peroxisome] + 1.5432e-05 prot_Q6CJP3 [cytoplasm] → H+ [peroxisome] + NADH [peroxisome] + oxaloacetate [peroxisome]. malate dehydrogenase, peroxisomal (No1), encoded by MDH3.
- (S)-malate [mitochondrion] + NAD [mitochondrion] + 1.5432e-05 prot_Q6CIK3 [cytoplasm] → H+ [mitochondrion] + NADH [mitochondrion] + oxaloacetate [mitochondrion]. malate dehydrogenase (No1), encoded by MDH1.
- H+ [mitochondrion] + NADH [mitochondrion] + oxaloacetate [mitochondrion] + 3.2413e-08 prot_Q6CIK3 [cytoplasm] → (S)-malate [mitochondrion] + NAD [mitochondrion]. malate dehydrogenase (reversible) (No1), encoded by MDH1.